L-glutamate biosynthesis IV

Organism: Panicum virgatum
Source: SwitchgrassCyc enzyme list, placed on PMN pathways by enzyme name (computationally predicted pathway/genome database)

Reaction steps:
1. L-glutamine + 2-oxoglutarate + NADH + H+ => 2 L-glutamate + NAD+ (EC 1.4.1.14; GLUTAMATE-SYNTHASE-NADH-RXN)
   enzyme: glutamate synthase, encoded by Pavir.5NG415700, Pavir.3NG182709, Pavir.3KG291500, Pavir.5KG416900

Genes (4): Pavir.5NG415700, Pavir.3NG182709, Pavir.3KG291500, Pavir.5KG416900

Identifier: GLUGLNSYN-PWY
Synonyms: L-glutamate biosynthesis from L-glutamine
Pathway class: L-glutamate Biosynthesis
Part of: ammonia assimilation cycle I
Linked pathways: L-glutamine -> L-glutamine biosynthesis I
Evidence in the reference record: author statement, computational

Summary (from the reference record of this pathway):
Glutamate synthase (glutamine-oxoglutarate aminotransferase, GOGAT) is an important enzyme involved in ammonia (nitrogen) assimilation. Arabidopsis, like many other plants, has both NADH-dependent and Ferredoxin-dependent GOGAT (Fd-GOGAT). The ferredoxin-dependent GOGAT is the predominant form found in Arabidopsis (glutamate biosynthesis V).
